MapMan bin: Photosynthesis > photophosphorylation > photosystem II > PS-II complex
Species: Oropetium thomaeum
Database: MapMan bin assignment (PLAZA 5.0)
Identifier: 1.1.1.2
Parent bin: Photosynthesis > photophosphorylation > photosystem II
Child terms with annotated genes: Photosynthesis > photophosphorylation > photosystem II > PS-II complex > reaction center complex (11); Photosynthesis > photophosphorylation > photosystem II > PS-II complex > component PsbTn (1); Photosynthesis > photophosphorylation > photosystem II > PS-II complex > component PsbW (2); Photosynthesis > photophosphorylation > photosystem II > PS-II complex > component PsbX (2); Photosynthesis > photophosphorylation > photosystem II > PS-II complex > component PsbY (1); Photosynthesis > photophosphorylation > photosystem II > PS-II complex > oxygen-evolving center (OEC) extrinsic components (3); Photosynthesis > photophosphorylation > photosystem II > PS-II complex > component PsbJ (1); Photosynthesis > photophosphorylation > photosystem II > PS-II complex > component PsbK (5); Photosynthesis > photophosphorylation > photosystem II > PS-II complex > component PsbL (1); Photosynthesis > photophosphorylation > photosystem II > PS-II complex > component PsbM (4); Photosynthesis > photophosphorylation > photosystem II > PS-II complex > component PsbR (2); Photosynthesis > photophosphorylation > photosystem II > PS-II complex > component PsbTc (1)

Photosynthesis > photophosphorylation > photosystem II > PS-II complex > reaction center complex (11):
Ot_Un171_gn40668, Ot_Un136_gn40106, Ot_Un168_gn40547, Ot_Un171_gn40667, Ot_Un136_gn40099, Ot_Un136_gn40100, Ot_Chr7_gn38096, Ot_Un3_gn40876, Ot_Un3_gn40877, Ot_Chr7_gn38098, Ot_Un168_gn40565

Photosynthesis > photophosphorylation > photosystem II > PS-II complex > component PsbTn (1):
Ot_Chr1_g02575

Photosynthesis > photophosphorylation > photosystem II > PS-II complex > component PsbW (2):
Ot_Chr3_g12678, Ot_Chr5_g03485

Photosynthesis > photophosphorylation > photosystem II > PS-II complex > component PsbX (2):
Ot_Chr4_g01293, Ot_Chr7_g10234

Photosynthesis > photophosphorylation > photosystem II > PS-II complex > component PsbY (1):
Ot_Chr9_g13785

Photosynthesis > photophosphorylation > photosystem II > PS-II complex > oxygen-evolving center (OEC) extrinsic components (3):
Ot_Chr7_g27175, Ot_Chr3_g28433, Ot_Chr7_g22514

Photosynthesis > photophosphorylation > photosystem II > PS-II complex > component PsbJ (1):
Ot_Un168_gn40593

Photosynthesis > photophosphorylation > photosystem II > PS-II complex > component PsbK (5):
Ot_Un171_gn40668, Ot_Un136_gn40099, Ot_Un3_gn40876, Ot_Un136_gn40106, Ot_Chr7_gn38096

Photosynthesis > photophosphorylation > photosystem II > PS-II complex > component PsbL (1):
Ot_Un168_gn40547

Photosynthesis > photophosphorylation > photosystem II > PS-II complex > component PsbM (4):
Ot_Un3_gn40915, Ot_Un168_gn40608, Ot_Chr7_gn38430, Ot_Un136_gn40157

Photosynthesis > photophosphorylation > photosystem II > PS-II complex > component PsbR (2):
Ot_Chr7_g22531, Ot_Chr9_g14018

Photosynthesis > photophosphorylation > photosystem II > PS-II complex > component PsbTc (1):
Ot_Un168_gn40579
